Organism: Sphingobacterium psychroaquaticum. Proteins placed by automatic annotation (unreviewed entries).

Sub-pathway: XMP from IMP
Step 1 of 1: IMP dehydrogenase (EC 1.1.1.205). Genes: guaB (SAMN05660862_1973, A0A1X7JP79)
  IMP + NAD(+) + H2O = XMP + NADH + H(+) [RHEA:11708]

Pathway: XMP biosynthesis via de novo pathway (purine metabolism) in Sphingobacterium psychroaquaticum.
